# Styrene degradation - Achromobacter aegrifaciens
KEGG pathway aaeg00643
Organism: Achromobacter aegrifaciens (Prokaryotes > Bacteria > Betaproteobacteria > Achromobacter)
Projected from a reference pathway through KEGG orthologs, so not all of it need apply to this organism.
Class: Metabolism > Xenobiotics biodegradation and metabolism

[Reactions]
Homogentisate => 4-Maleylacetoacetate. Homogentisate + Oxygen <=> 4-Maleylacetoacetate (R02519, EC 1.13.11.5). Catalysed by homogentisate 1,2-dioxygenase: hmgA (RA224_04735).
4-Maleylacetoacetate <=> 4-Fumarylacetoacetate (R03181, EC 5.2.1.2). Catalysed by maleylacetoacetate isomerase: maiA (RA224_19690), maiA (RA224_23930), maiA (RA224_29330).
4-Fumarylacetoacetate => Fumarate + Acetoacetate. Acetoacetate + Fumarate <=> 4-Fumarylacetoacetate + H2O (R01364, EC 3.7.1.2). Catalysed by fumarylacetoacetase: fahA (RA224_04730), fahA (RA224_10115); fumarylacetoacetate (FAA) hydrolase: RA224_19685, RA224_28200.
Acrylic acid => Propenoyl-CoA. Acetyl-CoA + Acrylic acid <=> Acetate + Propenoyl-CoA (R05509, EC 2.8.3.12). Catalysed by glutaconate CoA-transferase, subunit A: RA224_10490; glutaconate CoA-transferase, subunit B: RA224_10495.
Acrylamide => Acrylic acid. Acrylic acid + Ammonia <=> Acrylamide + H2O (R05551, EC 3.5.1.4). Catalysed by amidase: RA224_00720, RA224_01790, RA224_05480, RA224_08205, RA224_14885, RA224_15650, RA224_20340, RA224_22810.
Phenylacetaldehyde => Phenylacetic acid. Phenylacetaldehyde + NAD+ + H2O <=> Phenylacetic acid + NADH + H+ (R02536, EC 1.2.1.39). Catalysed by phenylacetaldehyde dehydrogenase: RA224_12065, RA224_22520.
2-Phenylacetamide => Phenylacetic acid. 2-Phenylacetamide + H2O <=> Phenylacetic acid + Ammonia (R02540, EC 3.5.1.4). Catalysed by amidase: RA224_00720, RA224_01790, RA224_05480, RA224_08205, RA224_14885, RA224_15650, RA224_20340, RA224_22810.
Phenylacetonitrile => Phenylacetic acid. Phenylacetonitrile + 2 H2O <=> Phenylacetic acid + Ammonia (R07855, EC 3.5.5.1). Catalysed by nitrilase: RA224_26600, RA224_26695.
